# Pinene, camphor and geraniol degradation - Sphingobium indicum UT26S
KEGG pathway sjp00907
Organism: Sphingobium indicum UT26S (Prokaryotes > Bacteria > Alphaproteobacteria > Sphingobium)
The steps and any description are KEGG's general ones. This genome's genes are matched to them by orthology.
Class: Metabolism > Metabolism of terpenoids and polyketides

[Reactions]
* (2E)-5-Methylhexa-2,4-dienoyl-CoA => 3-Hydroxy-5-methylhex-4-enoyl-CoA. (2E)-5-Methylhexa-2,4-dienoyl-CoA + H2O <=> 3-Hydroxy-5-methylhex-4-enoyl-CoA (R08093, EC 4.2.1.17). Catalysed by enoyl-CoA hydratase: paaG (SJA_C1-20730); 3-hydroxyacyl-CoA dehydrogenase / enoyl-CoA hydratase / 3-hydroxybutyryl-CoA epimerase: fadB (SJA_C1-20800), fadB (SJA_C2-03960).
* 3-Hydroxy-5-methylhex-4-enoyl-CoA => 5-Methyl-3-oxo-4-hexenoyl-CoA. 3-Hydroxy-5-methylhex-4-enoyl-CoA + NAD+ <=> 5-Methyl-3-oxo-4-hexenoyl-CoA + NADH + H+ (R08094, EC 1.1.1.35). Catalysed by 3-hydroxyacyl-CoA dehydrogenase / enoyl-CoA hydratase / 3-hydroxybutyryl-CoA epimerase: fadB.
* cis-2-Methyl-5-isopropylhexa-2,5-dienoyl-CoA => 3-Hydroxy-2,6-dimethyl-5-methylene-heptanoyl-CoA. cis-2-Methyl-5-isopropylhexa-2,5-dienoyl-CoA + H2O <=> 3-Hydroxy-2,6-dimethyl-5-methylene-heptanoyl-CoA (R06411, EC 4.2.1.17). Catalysed by enoyl-CoA hydratase: paaG; 3-hydroxyacyl-CoA dehydrogenase / enoyl-CoA hydratase / 3-hydroxybutyryl-CoA epimerase: fadB.
* trans-2-Methyl-5-isopropylhexa-2,5-dienoyl-CoA => 3-Hydroxy-2,6-dimethyl-5-methylene-heptanoyl-CoA. trans-2-Methyl-5-isopropylhexa-2,5-dienoyl-CoA + H2O <=> 3-Hydroxy-2,6-dimethyl-5-methylene-heptanoyl-CoA (R06412, EC 4.2.1.17). Catalysed by enoyl-CoA hydratase: paaG; 3-hydroxyacyl-CoA dehydrogenase / enoyl-CoA hydratase / 3-hydroxybutyryl-CoA epimerase: fadB.
